Organism: Capronia epimyces CBS 606.96. Proteins placed by automatic annotation (unreviewed entries).

Other members. Genes: A1O3_00784 (W9ZCH6)

Pathway: 7,8-dihydroneopterin triphosphate biosynthesis (cofactor biosynthesis) in Capronia epimyces CBS 606.96.
